Aromatic Compound degradation in Nocardia mexicana NBRC 108244
Subsystem of EMBL GEMs Nocardia mexicana NBRC 108244, a genome-scale metabolic model of Nocardia mexicana NBRC 108244. It holds 11 reactions and 9 genes.
The model file names no subsystems; reactions are grouped by the subsystem or pathway that their identifiers have in BiGG, VMH, KEGG or MetaCyc, so a group may be only a fragment of its pathway.

1. Benzyl alcohol dehydrogenase (BZALDH), EC 1.1.1.90
   Nicotinamide adenine dinucleotide + Benzyl alcohol <=> H+ + Nicotinamide adenine dinucleotide - reduced + Benzaldehyde  (cytosol)
   Genes: WP_068033095.1

2. Benzaldehyde dehydrogenase (BZDH), EC 1.2.1.29
   H2O + Nicotinamide adenine dinucleotide + Benzaldehyde => 2 H+ + Nicotinamide adenine dinucleotide - reduced + Benzoate  (cytosol)

3. Succinyl:benzoate CoA transferase (SUCBZT1)
   4 H+ + Succinyl-CoA + Benzoate <=> Succinate + Benzoyl-CoA  (cytosol)
   Genes: WP_068016391.1

4. Benzoylsuccinyl-CoA thiolase (BSCT)
   Coenzyme A + 4 H+ + O-Succinylbenzoyl-CoA <=> Succinyl-CoA + Benzoyl-CoA  (cytosol)

5. Benzylsuccinate CoA-transferase (BZSCT), EC 2.8.3.15
   Succinyl-CoA + Benzylsuccinate <=> Succinate + Benzylsuccinyl-CoA  (cytosol)
   Genes: WP_068015811.1 and WP_068019281.1

6. Succinyl:4-hydroxybenzoate CoA transferase (SUCBZT2)
   4-Hydroxybenzoate + Succinyl-CoA <=> Succinate + 4 hydroxybenoyl CoA  (cytosol)
   Genes: WP_068016391.1

7. 4-hydroxybenzoylCoA reducatse (4HBZR)
   6 H+ + 4 hydroxybenoyl CoA + Ferredoxin (reduced form 4:2) => H2O + Benzoyl-CoA + Ferredoxin (oxidized form 4:2)  (cytosol)
   Genes: WP_068016481.1 and WP_068019308.1 and WP_068032923.1

8. Benzylsuccinyl-CoA dehydrogenase (BZSCD)
   Flavin adenine dinucleotide reduced + E-Phenylitaconyl-CoA => Flavin adenine dinucleotide oxidized + Benzylsuccinyl-CoA  (cytosol)
   Genes: WP_068022041.1

9. Benzylsuccinate synthase (BZSS), EC 4.1.99.11
   Fumarate + Toluene <=> Benzylsuccinate  (cytosol)

10. Phenylitaconyl-CoA hydratase (PICH), EC 4.2.1.-
   H2O + E-Phenylitaconyl-CoA <=> (Hydroxymethylphenyl)succinyl-CoA  (cytosol)
   Genes: WP_068012324.1

11. 2-[hydroxy(phenyl)methyl]-succinyl-CoA dehydrogenase (HMPSCD)
   Nicotinamide adenine dinucleotide + (Hydroxymethylphenyl)succinyl-CoA <=> H+ + Nicotinamide adenine dinucleotide - reduced + O-Succinylbenzoyl-CoA  (cytosol)

Genes: WP_068016481.1, WP_068019308.1, WP_068032923.1, WP_068033095.1, WP_068022041.1, WP_068015811.1, WP_068019281.1, WP_068012324.1, WP_068016391.1